D-gluconate degradation in Neonectria ditissima

Class: Carbohydrate acid metabolism. Proteins placed by automatic annotation (unreviewed entries).

Member: gluconokinase (EC 2.7.1.12). Genes: AK830_g7644 (A0A0N8H6G8)
  D-gluconate + ATP = 6-phospho-D-gluconate + ADP + H(+) [RHEA:19433]
